UDP-alpha-D-xylose biosynthesis in Flavobacterium silvisoli

Class: Nucleotide-sugar biosynthesis. Proteins placed by automatic annotation (unreviewed entries).

Other members. Genes: EZL74_01645 (A0A4Q9Z6X4)
